# Seita.3G134600 targets

Organism: Setaria italica
Source: PlantRegMap
Method: promoter motif matches that lie in conserved elements or pass the FunTFBS conservation filter

Targets with a functional binding site (FunTFBS) (28):
Seita.1G181400, Seita.1G252200, Seita.2G051200, Seita.2G163400, Seita.2G280500, Seita.2G346100, Seita.2G368800, Seita.2G421300, Seita.2G421400, Seita.2G440100, Seita.3G044800, Seita.3G044900, Seita.3G056800, Seita.3G089000, Seita.3G125100, Seita.3G401500, Seita.4G053100, Seita.4G084500, Seita.4G176700, Seita.5G053600, Seita.5G311600, Seita.5G317200, Seita.5G424100, Seita.5G424200, Seita.8G060200,
Seita.9G088800, Seita.9G107100, Seita.9G456300

Targets with a motif in a conserved element (118):
Seita.2G202600, Seita.4G282200, Seita.5G336200, Seita.9G344600, Seita.9G079700, Seita.5G440500, Seita.2G232100, Seita.8G049200, Seita.2G120900, Seita.9G411000, Seita.3G137600, Seita.4G247600, Seita.7G206300, Seita.2G375400, Seita.2G413500, Seita.9G466000, Seita.5G319300, Seita.5G260100, Seita.1G067100, Seita.1G050300, Seita.J000300, Seita.9G486400, Seita.3G230900, Seita.3G273100, Seita.9G380600,
Seita.3G370100, Seita.5G224000, Seita.2G103600, Seita.8G073100, Seita.2G352100, Seita.6G071100, Seita.2G223000, Seita.9G356100, Seita.5G123100, Seita.J017200, Seita.2G416500, Seita.5G132100, Seita.1G097900, Seita.1G306100, Seita.9G291100, Seita.5G397000, Seita.5G355500, Seita.4G147400, Seita.1G220900, Seita.7G162400, Seita.5G286200, Seita.3G242300, Seita.4G290500, Seita.9G460900, Seita.6G095500,
Seita.3G003400, Seita.9G459000, Seita.1G254400, Seita.6G011300, Seita.8G005200, Seita.9G488900, Seita.2G292000, Seita.8G207400, Seita.7G105400, Seita.4G100200, Seita.2G307500, Seita.3G157900, Seita.7G281900, Seita.4G151700, Seita.5G256200, Seita.1G024000, Seita.7G257400, Seita.5G453600, Seita.2G053500, Seita.9G450600, Seita.6G006200, Seita.2G169500, Seita.5G358300, Seita.2G387300, Seita.3G197000,
Seita.3G053400, Seita.8G007600, Seita.1G180800, Seita.5G197400, Seita.9G235600, Seita.5G074300, Seita.6G164900, Seita.6G106600, Seita.9G450700, Seita.9G173300, Seita.1G093400, Seita.5G209800, Seita.4G210900, Seita.4G202400, Seita.5G117300, Seita.3G407900, Seita.5G345500, Seita.5G386100, Seita.9G553300, Seita.9G314500, Seita.3G158000, Seita.9G104900, Seita.4G001700, Seita.7G248600, Seita.5G398100,
Seita.1G068300, Seita.2G046200, Seita.3G216600, Seita.2G413400, Seita.5G387400, Seita.5G255000, Seita.2G352000, Seita.9G548600, Seita.4G201100, Seita.3G209000, Seita.9G074800, Seita.5G297800, Seita.7G217200, Seita.3G005400, Seita.5G118000, Seita.5G321300, Seita.9G217300, Seita.3G409300
